Hydroxymethylglutaryl-CoA synthase (hmgs-1, UniProt P54871)

Organism: Caenorhabditis elegans
EC: 2.3.3.10

Function
This enzyme condenses acetyl-CoA with acetoacetyl-CoA to form HMG-CoA, which is the substrate for HMG-CoA reductase.

Reactions catalysed
3-Hydroxy-3-methylglutaryl-CoA + Coenzyme A <=> Acetyl-CoA + Water + Acetoacetyl-CoA